Peroxisomal fatty acid beta-oxidation in Ophiobolus disseminans

Class: Lipid metabolism. Proteins placed by automatic annotation (unreviewed entries).

Member: acyl-CoA oxidase (EC 1.3.3.6). Genes: CC86DRAFT_365496 (A0A6A7AK92), CC86DRAFT_461885 (A0A6A7AKN0)
  a 2,3-saturated acyl-CoA + O2 = a (2E)-enoyl-CoA + H2O2 [RHEA:38959]
